Organism: Micromonospora yangpuensis. Proteins placed by automatic annotation (unreviewed entries).

Sub-pathway: ppGpp from GTP
Step 1 of 2: GTP diphosphokinase (EC 2.7.6.5). Genes: GA0070617_2442 (A0A1C6UIL8)
  GTP + ATP = guanosine 3'-diphosphate 5'-triphosphate + AMP [RHEA:22088]

Pathway: ppGpp biosynthesis (purine metabolism) in Micromonospora yangpuensis.
